A KEGG organism pathway
Organism: Dehalogenimonas formicexedens (Prokaryotes > Bacteria > Chloroflexota > Dehalogenimonas)
Derived from the reference map by orthology, which does not show that the pathway is active here.

Reaction sequence 1
Step 1: Tetrahydrofolate <=> 5,10-Methylenetetrahydrofolate. 5,10-Methylenetetrahydrofolate + Glycine + H2O <=> Tetrahydrofolate + L-Serine (R00945, EC 2.1.2.1). Catalysed by glycine hydroxymethyltransferase: glyA (Dform_01543).
Step 2: 5,10-Methylenetetrahydrofolate <=> 5,10-Methenyltetrahydrofolate. 5,10-Methylenetetrahydrofolate + NADP+ <=> 5,10-Methenyltetrahydrofolate + NADPH (R01220, EC 1.5.1.5). Catalysed by methylenetetrahydrofolate dehydrogenase (NADP+) / methenyltetrahydrofolate cyclohydrolase: folD (Dform_00884), folD (Dform_00912).
Step 3: 5,10-Methenyltetrahydrofolate <=> 10-Formyltetrahydrofolate. 5,10-Methenyltetrahydrofolate + H2O <=> 10-Formyltetrahydrofolate + H+ (R01655, EC 3.5.4.9). Catalysed by methylenetetrahydrofolate dehydrogenase (NADP+) / methenyltetrahydrofolate cyclohydrolase: folD.
Step 4: 10-Formyltetrahydrofolate <=> Tetrahydrofolate. Tetrahydrofolate + Formate + ATP <=> ADP + Orthophosphate + 10-Formyltetrahydrofolate (R00943, EC 6.3.4.3). Catalysed by formate--tetrahydrofolate ligase: fhs (Dform_00881), fhs (Dform_00909).

Reaction sequence 2 (genes listed for only part of it)
Step 1: L-Methionine => S-Adenosyl-L-methionine. Orthophosphate + Diphosphate + S-Adenosyl-L-methionine <=> ATP + L-Methionine + H2O (R00177, EC 2.5.1.6). Catalysed by S-adenosylmethionine synthetase: metK (Dform_00229).
Step 2: S-Adenosyl-L-methionine => S-Adenosyl-L-homocysteine. Reaction R04858. No gene is listed for this step.
Step 3: S-Adenosyl-L-homocysteine => L-Homocysteine. S-Adenosyl-L-homocysteine + H2O <=> Adenosine + L-Homocysteine (R00192, EC 3.13.2.1). Catalysed by adenosylhomocysteinase: ahcY (Dform_00230).
Step 4: L-Serine + L-Homocysteine => L-Cystathionine. Reaction R01290. No gene is listed for this step.

Further reactions
* 5,10-Methylenetetrahydrofolate <=> Dihydrofolate. dUMP + 5,10-Methylenetetrahydrofolate <=> Dihydrofolate + dTMP (R02101, EC 2.1.1.45). Catalysed by thymidylate synthase: thyA (Dform_00738).
* 5,10-Methylenetetrahydrofolate <=> Tetrahydrofolate. 5,10-Methylenetetrahydrofolate + dUMP + NADPH + H+ <=> Tetrahydrofolate + dTMP + NADP+ (R06613, EC 2.1.1.148). Catalysed by thymidylate synthase (FAD): thyX|thy1 (Dform_00406).
* 5,10-Methenyltetrahydrofolate => Tetrahydrofolate. 5'-Phosphoribosylglycinamide + 5,10-Methenyltetrahydrofolate + H2O <=> 5'-Phosphoribosyl-N-formylglycinamide + Tetrahydrofolate (R04326, EC 2.1.2.2). Catalysed by phosphoribosylglycinamide formyltransferase 1: purN (Dform_00760).
* 10-Formyltetrahydrofolate => Tetrahydrofolate. 10-Formyltetrahydrofolate + H2O <=> Formate + Tetrahydrofolate (R00944, EC 3.5.1.10). Catalysed by formyltetrahydrofolate deformylase: purU (Dform_01854).
* 10-Formyltetrahydrofolate <=> Tetrahydrofolate. 10-Formyltetrahydrofolate + 5'-Phosphoribosylglycinamide <=> Tetrahydrofolate + 5'-Phosphoribosyl-N-formylglycinamide (R04325, EC 2.1.2.2). Catalysed by phosphoribosylglycinamide formyltransferase 1: purN.
* 10-Formyltetrahydrofolate <=> Tetrahydrofolate. 10-Formyltetrahydrofolate + 1-(5'-Phosphoribosyl)-5-amino-4-imidazolecarboxamide <=> Tetrahydrofolate + 1-(5'-Phosphoribosyl)-5-formamido-4-imidazolecarboxamide (R04560, EC 2.1.2.3). Catalysed by phosphoribosylaminoimidazolecarboxamide formyltransferase / IMP cyclohydrolase: purH (Dform_02105).

The pathway described above: One carbon pool by folate - Dehalogenimonas formicexedens
KEGG pathway dfo00670
Class: Metabolism > Metabolism of cofactors and vitamins

Modules complete in this genome
* C1-unit interconversion, prokaryotes (M00140)
